Organism: Cenchrus purpureus
Source: MapMan bin assignment (PLAZA 5.0)

Proton-translocating pyrophosphatase (9):
GWHGAORA015613, GWHGAORA017133, GWHGAORA017158, GWHGAORA025637, GWHGAORA039240, GWHGAORA039324, GWHGAORA042244, GWHGAORA053377, GWHGAORA064496

Proton-translocating pyrophosphatase (2):
GWHGAORA002674 GWHGAORA018350

MapMan bin: Solute transport > primary active transport > VHP PPase family
Identifier: 24.1.4
Parent bin: Solute transport > primary active transport
Child terms with annotated genes: Solute transport > primary active transport > VHP PPase family > proton-translocating pyrophosphatase (VHP1) (9); Solute transport > primary active transport > VHP PPase family > proton-translocating pyrophosphatase (VHP2) (2)
